Organism: Chlorobium limicola, genome GCF_000020465.1 (Chlorobiota); 2 of 4 orthologous groups of one pathway present.

- TamB, Autotransporter translocation and assembly protein TamB (COG2911): CLIM_RS01400 (WP_012465243.1, 1521 aa)
- Hia, Type Vc autotransporter adhesin, Ata/Hia family (COG5295): CLIM_RS06545 (WP_012466251.1, 308 aa)
Not found in this genome: FhaC (COG2831), EstA (COG5571)

Pathway or system: Type V secretion system.
